N(7)-methylguanine-tRNA biosynthesis in Buttiauxella warmboldiae

Class: tRNA modification. Proteins placed by automatic annotation (unreviewed entries).

Member: tRNA (guanine(46)-N(7))-methyltransferase (EC 2.1.1.33). Genes: trmB (EHN07_00995, A0A3N5EDS6)
  guanosine(46) in tRNA + S-adenosyl-L-methionine = N(7)-methylguanosine(46) in tRNA + S-adenosyl-L-homocysteine [RHEA:42708]
